A KEGG organism pathway
Organism: Micropruina glycogenica (Prokaryotes > Bacteria > Actinomycetota > Micropruina)
Projected from a reference pathway through KEGG orthologs, so not all of it need apply to this organism.

## Reaction sequence 1
1. L-Aspartate => 4-Phospho-L-aspartate. ATP + L-Aspartate <=> ADP + 4-Phospho-L-aspartate (R00480, EC 2.7.2.4). Catalysed by aspartate kinase: ask (MPLG2_3457).
2. 4-Phospho-L-aspartate => L-Aspartate 4-semialdehyde. L-Aspartate 4-semialdehyde + Orthophosphate + NADP+ <=> 4-Phospho-L-aspartate + NADPH + H+ (R02291, EC 1.2.1.11). Catalysed by aspartate-semialdehyde dehydrogenase: asd (MPLG2_3677).
3. L-Aspartate 4-semialdehyde => (2S,4S)-4-Hydroxy-2,3,4,5-tetrahydrodipicolinate. L-Aspartate 4-semialdehyde + Pyruvate <=> (2S,4S)-4-Hydroxy-2,3,4,5-tetrahydrodipicolinate + H2O (R10147, EC 4.3.3.7). Catalysed by 4-hydroxy-tetrahydrodipicolinate synthase: dapA (MPLG2_2531).
4. (2S,4S)-4-Hydroxy-2,3,4,5-tetrahydrodipicolinate => 2,3,4,5-Tetrahydrodipicolinate. 2,3,4,5-Tetrahydrodipicolinate + NAD+ + H2O <=> (2S,4S)-4-Hydroxy-2,3,4,5-tetrahydrodipicolinate + NADH + H+ (R04198, EC 1.17.1.8). Catalysed by 4-hydroxy-tetrahydrodipicolinate reductase: dapB (MPLG2_1923). Alternatively: 2,3,4,5-Tetrahydrodipicolinate + NADP+ + H2O <=> (2S,4S)-4-Hydroxy-2,3,4,5-tetrahydrodipicolinate + NADPH + H+ (R04199, EC 1.17.1.8). Catalysed by 4-hydroxy-tetrahydrodipicolinate reductase: dapB.
5. 2,3,4,5-Tetrahydrodipicolinate => N-Succinyl-2-L-amino-6-oxoheptanedioate. Succinyl-CoA + 2,3,4,5-Tetrahydrodipicolinate + H2O <=> CoA + N-Succinyl-2-L-amino-6-oxoheptanedioate (R04365, EC 2.3.1.117). Catalysed by 2,3,4,5-tetrahydropyridine-2,6-dicarboxylate N-succinyltransferase: dapD (MPLG2_2541).
6. N-Succinyl-2-L-amino-6-oxoheptanedioate <=> N-Succinyl-LL-2,6-diaminoheptanedioate. N-Succinyl-LL-2,6-diaminoheptanedioate + 2-Oxoglutarate <=> N-Succinyl-2-L-amino-6-oxoheptanedioate + L-Glutamate (R04475, EC 2.6.1.17). Catalysed by acetylornithine/N-succinyldiaminopimelate aminotransferase: argD (MPLG2_1778); N-succinyldiaminopimelate aminotransferase: dapC (MPLG2_1862).
7. N-Succinyl-LL-2,6-diaminoheptanedioate => LL-2,6-Diaminoheptanedioate. N-Succinyl-LL-2,6-diaminoheptanedioate + H2O <=> Succinate + LL-2,6-Diaminoheptanedioate (R02734, EC 3.5.1.18). Catalysed by succinyl-diaminopimelate desuccinylase: dapE (MPLG2_2539).
8. LL-2,6-Diaminoheptanedioate <=> meso-2,6-Diaminoheptanedioate (R02735, EC 5.1.1.7). Catalysed by diaminopimelate epimerase: dapF (MPLG2_1622).
9. meso-2,6-Diaminoheptanedioate => L-Lysine. meso-2,6-Diaminoheptanedioate <=> L-Lysine + CO2 (R00451, EC 4.1.1.20). Catalysed by diaminopimelate decarboxylase: lysA (MPLG2_1165), MPLG2_2679.

## Further reactions
2-Oxoadipate <=> L-2-Aminoadipate. L-2-Aminoadipate + 2-Oxoglutarate <=> 2-Oxoadipate + L-Glutamate (R01939, EC 2.6.1.39). Catalysed by 2-aminoadipate transaminase: MPLG2_3123.
N6-(L-1,3-Dicarboxypropyl)-L-lysine <=> L-Lysine. N6-(L-1,3-Dicarboxypropyl)-L-lysine + NAD+ + H2O <=> L-Lysine + 2-Oxoglutarate + NADH + H+ (R00715, EC 1.5.1.7). Catalysed by saccharopine dehydrogenase (NAD+, L-lysine forming): MPLG2_1577.
meso-2,6-Diaminoheptanedioate => UDP-N-acetylmuramoyl-L-alanyl-gamma-D-glutamyl-meso-2,6-diaminopimelate. ATP + UDP-N-acetylmuramoyl-L-alanyl-D-glutamate + meso-2,6-Diaminoheptanedioate <=> ADP + Orthophosphate + UDP-N-acetylmuramoyl-L-alanyl-gamma-D-glutamyl-meso-2,6-diaminopimelate (R02788, EC 6.3.2.13). Catalysed by UDP-N-acetylmuramoyl-L-alanyl-D-glutamate--2,6-diaminopimelate ligase: murE (MPLG2_2104).
UDP-N-acetylmuramoyl-L-alanyl-gamma-D-glutamyl-meso-2,6-diaminopimelate => UDP-N-acetylmuramoyl-L-alanyl-D-glutamyl-6-carboxy-L-lysyl-D-alanyl-D-alanine. ATP + UDP-N-acetylmuramoyl-L-alanyl-gamma-D-glutamyl-meso-2,6-diaminopimelate + D-Alanyl-D-alanine <=> ADP + Orthophosphate + UDP-N-acetylmuramoyl-L-alanyl-D-glutamyl-6-carboxy-L-lysyl-D-alanyl-D-alanine (R04617, EC 6.3.2.10). Catalysed by UDP-N-acetylmuramoyl-tripeptide--D-alanyl-D-alanine ligase: murF (MPLG2_2103).
L-Homoserine <=> L-Aspartate 4-semialdehyde. L-Homoserine + NAD+ <=> L-Aspartate 4-semialdehyde + NADH + H+ (R01773, EC 1.1.1.3). Catalysed by homoserine dehydrogenase: hom (MPLG2_1164).
L-Homoserine <=> L-Aspartate 4-semialdehyde. L-Homoserine + NADP+ <=> L-Aspartate 4-semialdehyde + NADPH + H+ (R01775, EC 1.1.1.3). Catalysed by homoserine dehydrogenase: hom.

The pathway described above: Lysine biosynthesis - Micropruina glycogenica
KEGG pathway mgg00300
Class: Metabolism > Amino acid metabolism

## Modules complete in this genome
Lysine biosynthesis, succinyl-DAP pathway, aspartate => lysine (M00016)
